L-proline biosynthesis in Nocardioides daedukensis

Class: Amino-acid biosynthesis. Proteins placed by automatic annotation (unreviewed entries).

Sub-pathway: L-glutamate 5-semialdehyde from L-glutamate
Step 1 of 2: glutamate 5-kinase (EC 2.7.2.11). Genes: proB (BJ980_001188, A0A7Y9S2G6)
  L-glutamate + ATP = L-glutamyl 5-phosphate + ADP [RHEA:14877]
Step 2 of 2: glutamate-5-semialdehyde dehydrogenase (EC 1.2.1.41). Genes: proA (BJ980_003559, A0A7Y9S1L8)
  L-glutamate 5-semialdehyde + phosphate + NADP(+) = L-glutamyl 5-phosphate + NADPH + H(+) [RHEA:19541]

Sub-pathway: L-proline from L-glutamate 5-semialdehyde
Step 1 of 1: pyrroline-5-carboxylate reductase (EC 1.5.1.2). Genes: proC (BJ980_001824, A0A7Y9UQS3)
  L-proline + NAD(+) = (S)-1-pyrroline-5-carboxylate + NADH + 2 H(+) [RHEA:14105]
  L-proline + NADP(+) = (S)-1-pyrroline-5-carboxylate + NADPH + 2 H(+) [RHEA:14109]

Not placed at a step:
Other members. Genes: BJ980_002303 (A0A7Y9RZZ1)
